Serine biosynthesis in Saliniradius amylolyticus HMF8227

Genome GCF_003143555.1 (Gammaproteobacteria); 4 of 4 orthologous groups present.

- SerA, Phosphoglycerate dehydrogenase (COG0111; EC 1.1.1.95): HMF8227_RS02350 (WP_109338644.1, 297 aa), HMF8227_RS03135 (WP_109338794.1, 409 aa), HMF8227_RS09735 (WP_109340002.1, 374 aa)
- SerC, Phosphoserine aminotransferase (COG1932; EC 2.6.1.52): HMF8227_RS07795 (WP_109339646.1, 361 aa)
- SerB, Phosphoserine phosphatase (COG0560; EC 3.1.3.3): HMF8227_RS15165 (WP_239421200.1, 356 aa)
- GlyA, Glycine/serine hydroxymethyltransferase (COG0112; EC 2.1.2.1): HMF8227_RS04600 (WP_109339065.1, 418 aa)
